CTP biosynthesis via de novo pathway in Companilactobacillus farciminis

Class: Pyrimidine metabolism. Proteins placed by automatic annotation (unreviewed entries).

Sub-pathway: UDP from UMP (UMPK route)
Step 1 of 1: UMP kinase (EC 2.7.4.22). Genes: pyrH (C5L30_001527, A0A0H4LF10)
  UMP + ATP = UDP + ADP [RHEA:24400]

Sub-pathway: CTP from UDP
Step 2 of 2: CTP synthase (glutamine hydrolyzing) (EC 6.3.4.2). Genes: pyrG (C5L30_002098, A0A4R5NHW6)
  UTP + L-glutamine + ATP + H2O = CTP + L-glutamate + ADP + phosphate + 2 H(+) [RHEA:26426]
  L-glutamine + H2O = L-glutamate + NH4(+) [RHEA:15889]
  UTP + NH4(+) + ATP = CTP + ADP + phosphate + 2 H(+) [RHEA:16597]
